Lipopolysaccharide biosynthesis in Cardiobacterium hominis ATCC 15826

Class: Bacterial outer membrane biogenesis. Proteins placed by automatic annotation (unreviewed entries).

Member: 3-deoxy-8-phosphooctulonate synthase (EC 2.5.1.55). Genes: kdsA (HMPREF0198_0508, C8N7N1)
  D-arabinose 5-phosphate + phosphoenolpyruvate + H2O = 3-deoxy-alpha-D-manno-2-octulosonate-8-phosphate + phosphate [RHEA:14053]
